# Cell wall organisation > cell wall proteins > hydroxyproline-rich glycoprotein activities > extensin activities > LRR-domain extensin

Organism: Tarenaya hassleriana
Source: MapMan bin assignment (PLAZA 5.0)

Genes assigned to this bin (8):
- THA.LOC104809473
- THA.LOC104827555
- THA.LOC104808756
- THA.LOC104803135
- THA.LOC104799877
- THA.LOC104807345
- THA.LOC104804577
- THA.LOC104803446

Identifier: 21.4.1.3.2
Parent bin: Cell wall organisation > cell wall proteins > hydroxyproline-rich glycoprotein activities > extensin activities
